Organism: Rhodovulum steppense. Proteins placed by automatic annotation (unreviewed entries).

Sub-pathway: L-ectoine from L-aspartate 4-semialdehyde
Step 1 of 3: diaminobutyrate--2-oxoglutarate transaminase (EC 2.6.1.76). Genes: EV216_12512 (A0A4R1YMC6)
  L-2,4-diaminobutanoate + 2-oxoglutarate = L-aspartate 4-semialdehyde + L-glutamate [RHEA:11160]
Step 2 of 3: diaminobutyrate acetyltransferase (EC 2.3.1.178). Genes: ectA (EV216_12513, A0A4R1YMZ2)
  L-2,4-diaminobutanoate + acetyl-CoA = (2S)-4-acetamido-2-aminobutanoate + CoA + H(+) [RHEA:16901]
Step 3 of 3: ectoine synthase (EC 4.2.1.108). Genes: ectC (EV216_12511, A0A4R1YMC4)
  (2S)-4-acetamido-2-aminobutanoate = L-ectoine + H2O [RHEA:17281]

Pathway: ectoine biosynthesis (amine and polyamine biosynthesis) in Rhodovulum steppense.
